Phosphatidylcholine biosynthesis in Rhodotorula diobovata

Class: Phospholipid metabolism. Proteins placed by automatic annotation (unreviewed entries).

Member: phosphatidylethanolamine N-methyltransferase (EC 2.1.1.17). Genes: DMC30DRAFT_266746 (A0A5C5FU69)
  a 1,2-diacyl-sn-glycero-3-phosphoethanolamine + S-adenosyl-L-methionine = a 1,2-diacyl-sn-glycero-3-phospho-N-methylethanolamine + S-adenosyl-L-homocysteine + H(+) [RHEA:11164]
Member: phosphatidyl-N-methylethanolamine N-methyltransferase (EC 2.1.1.71). Genes: DMC30DRAFT_357454 (A0A5C5FKE5)
  a 1,2-diacyl-sn-glycero-3-phospho-N-methylethanolamine + S-adenosyl-L-methionine = a 1,2-diacyl-sn-glycero-3-phospho-N,N-dimethylethanolamine + S-adenosyl-L-homocysteine + H(+) [RHEA:32735]
  a 1,2-diacyl-sn-glycero-3-phospho-N,N-dimethylethanolamine + S-adenosyl-L-methionine = a 1,2-diacyl-sn-glycero-3-phosphocholine + S-adenosyl-L-homocysteine + H(+) [RHEA:32739]
